Organism: Gibbsiella quercinecans. Proteins placed by automatic annotation (unreviewed entries).

Sub-pathway: dUMP from dCTP (dUTP route)
Step 1 of 2: dCTP deaminase (EC 3.5.4.13). Genes: dcd (AWC35_04320, A0A250AXD9)
  dCTP + H2O + H(+) = dUTP + NH4(+) [RHEA:22680]
Step 2 of 2: dUTP diphosphatase (EC 3.6.1.23). Genes: dut (AWC35_11915, A0A250B205)
  dUTP + H2O = dUMP + diphosphate + H(+) [RHEA:10248]

Pathway: dUMP biosynthesis (pyrimidine metabolism) in Gibbsiella quercinecans.
